# Mismatch repair - Tahibacter amnicola
KEGG pathway tamn03430
Organism: Tahibacter amnicola (Prokaryotes > Bacteria > other Gammaproteobacteria > Tahibacter)
Projected from a reference pathway through KEGG orthologs, so not all of it need apply to this organism.
Class: Genetic Information Processing > Replication and repair

Genes
- mutS (N4264_08175): DNA mismatch repair protein MutS [K03555]
- mutL (N4264_19405): DNA mismatch repair endonuclease MutL [K03572]
- N4264_03280: ATP-dependent DNA helicase [K03657; EC 5.6.2.4]
- sbcB (N4264_18460): exodeoxyribonuclease I [K01141; EC 3.1.11.1]
- xseA (N4264_18205): exodeoxyribonuclease VII large subunit [K03601; EC 3.1.11.6]
- N4264_09710: exodeoxyribonuclease VII small subunit [K03602; EC 3.1.11.6]
- recJ (N4264_16855): single-stranded-DNA-specific exonuclease RecJ [K07462; EC 3.1.-.-]
- ssb (N4264_20790): single-stranded DNA-binding protein [K03111]
- dnaE (N4264_18925): DNA polymerase III subunit alpha [K02337; EC 2.7.7.7]
- dnaN (N4264_01885): DNA polymerase III subunit beta [K02338; EC 2.7.7.7]
- dnaX (N4264_08375): DNA polymerase III subunit gamma/tau [K02343; EC 2.7.7.7]
- holA (N4264_09910): DNA polymerase III subunit delta [K02340; EC 2.7.7.7]
- holB (N4264_08485): DNA polymerase III subunit delta' [K02341; EC 2.7.7.7]
- dnaQ (N4264_08305): DNA polymerase III subunit epsilon [K02342; EC 2.7.7.7]
- N4264_24835: DNA polymerase III subunit chi [K02339; EC 2.7.7.7]
- ligA (N4264_18515): NAD-dependent DNA ligase LigA [K01972; EC 6.5.1.2]
